Organism: Verticillium longisporum. Proteins placed by automatic annotation (unreviewed entries).

Sub-pathway: riboflavin from 2-hydroxy-3-oxobutyl phosphate and 5-amino-6-(D-ribitylamino)uracil
Step 1 of 2: 6,7-dimethyl-8-ribityllumazine synthase (EC 2.5.1.78). Genes: BN1708_000464 (A0A0G4LCP0), BN1708_000462 (A0A0G4LDR2)
  (2S)-2-hydroxy-3-oxobutyl phosphate + 5-amino-6-(D-ribitylamino)uracil = 6,7-dimethyl-8-(1-D-ribityl)lumazine + phosphate + 2 H2O + H(+) [RHEA:26152]

Not placed at a step:
Other members. Genes: BN1708_011309 (A0A0G4KZR7), BN1708_012778 (A0A0G4LEW0), BN1708_019065 (A0A0G4MF48)

Pathway: riboflavin biosynthesis (cofactor biosynthesis) in Verticillium longisporum.
